Organism: Rattus norvegicus (translated from human by orthology)
Modification: palmitoylation

Substrates and sites (the sources may list a subunit or partner of the modifying enzyme):
Nde1: Cys274 [dbPTM; PMID 19927128]

Enzyme: Zdhhc2
Protein name: Palmitoyltransferase ZDHHC2